Organism: Vanilla planifolia
Source: MapMan bin assignment (PLAZA 5.0)

Genes assigned to this bin (1):
- HPP92_011629

MapMan bin: Protein modification > lipidation > Cys-linked prenylation > farnesyl-L-cysteine lyase (FLCY)
Identifier: 18.3.2.2
Parent bin: Protein modification > lipidation > Cys-linked prenylation
